Pathway: Phosphotransferase system (PTS) - Leptotrichia shahii
KEGG pathway lsz02060
Organism: Leptotrichia shahii (Prokaryotes > Bacteria > Fusobacteriota > Leptotrichia)
Derived from the reference map by orthology, which does not show that the pathway is active here.
Class: Environmental Information Processing > Membrane transport

Interactions and regulation (reference wiring, genes placed by orthology)
Key: -> activation, -| inhibition, => induced expression, =| repressed expression, --- binding, -+- dissociation, ..> indirect effect, -/- lost interaction, ... state change.
JCM16776_1343 [ptsI] -> JCM16776_1658 [ptsH]/JCM16776_1788 [ptsH] (phosphorylation)
JCM16776_1658 [ptsH]/JCM16776_1788 [ptsH] -> JCM16776_1182 [crr]; treP; the complex of lacE + lacF; the complex of JCM16776_1166 [celA] + JCM16776_0827 [celC]; the complex of manZ/JCM16776_0517 [manZ] + JCM16776_0516 [manY] + JCM16776_0515 [manX] (phosphorylation)
JCM16776_1182 [crr] is linked to D-Glucose 6-phosphate (relation type not given)
The complex of manZ/JCM16776_0517 [manZ] + JCM16776_0516 [manY] + JCM16776_0515 [manX] is linked to D-Mannose 6-phosphate (relation type not given)
JCM16776_1182 [crr] is linked to Maltose 6'-phosphate/D-Glucose 6-phosphate (relation type not given)
treP is linked to Sucrose 6-phosphate (relation type not given)
JCM16776_1182 [crr] is linked to Arbutin 6-phosphate/Salicin 6-phosphate/6-Phospho-beta-D-glucosyl-(1,4)-D-glucose (relation type not given)
JCM16776_1182 [crr] is linked to N-Acetylmuramic acid 6-phosphate (relation type not given)
JCM16776_1182 [crr] is linked to alpha,alpha'-Trehalose 6-phosphate (relation type not given)
The complex of lacE + lacF is linked to Lactose 6'-phosphate (relation type not given)
The complex of JCM16776_1166 [celA] + JCM16776_0827 [celC] is linked to N,N'-Diacetylchitobiose 6'-phosphate/6-Phospho-beta-D-glucosyl-(1,4)-D-glucose (relation type not given)
JCM16776_1658 [ptsH]/JCM16776_1788 [ptsH] -> JCM16776_0576 [fruA] (phosphorylation)
D-Glucose is linked to JCM16776_1182 [crr] (relation type not given)
D-Mannose is linked to the complex of manZ/JCM16776_0517 [manZ] + JCM16776_0516 [manY] + JCM16776_0515 [manX] (relation type not given)
JCM16776_0577 [fruK] is linked to beta-D-Fructose 1,6-bisphosphate (relation type not given)
Maltose/D-Glucose is linked to JCM16776_1182 [crr] (relation type not given)
Sucrose is linked to treP (relation type not given)
Arbutin/Salicin/Cellobiose is linked to JCM16776_1182 [crr] (relation type not given)
Nitrogen is linked to JCM16776_1267 [ptsN] (relation type not given)
alpha,alpha-Trehalose is linked to JCM16776_1182 [crr] (relation type not given)
N-Acetylmuramate is linked to JCM16776_1182 [crr] (relation type not given)
Lactose is linked to the complex of lacE + lacF (relation type not given)
Cellobiose/Chitobiose is linked to the complex of JCM16776_1166 [celA] + JCM16776_0827 [celC] (relation type not given)

Genes
JCM16776_1343: phosphoenolpyruvate-protein phosphotransferase [K08483; EC 2.7.3.9]
JCM16776_1658: HPr family phosphocarrier protein [K02784]
JCM16776_1788: HPr family phosphocarrier protein [K02784]
JCM16776_1182: PTS system glucose/sucrose-specific transporter subunit IICB [K02777; EC 2.7.1.-]
treP (JCM16776_1796): PTS system trehalose-specific EIIBC component [K02810; EC 2.7.1.211]
glvC (JCM16776_1311): PTS system maltose-specific transporter subunit IICB [K02750; EC 2.7.1.208, 2.7.1.-]
lacF (JCM16776_0562): PTS system cellobiose-specific transporter subunit IIA [K02786; EC 2.7.1.207]
lacE (JCM16776_0563): PTS system lactose-specific transporter subunit IIBC [K02788; EC 2.7.1.207]
JCM16776_0827: PTS system lactose/cellobiose-specific transporter subunit IIA [K02759; EC 2.7.1.196, 2.7.1.205]
JCM16776_1166: PTS system lactose/cellobiose-specific transporter subunit IIB [K02760; EC 2.7.1.196, 2.7.1.205]
JCM16776_0515: PTS system mannose/fructose-specific transporter subunit IIB [K02794; EC 2.7.1.191]
JCM16776_0516: PTS system alpha-glucoside-specific transporter subunit IIBC [K02795]
manZ (JCM16776_0048): PTS system mannose-specific EIID component [K02796]
JCM16776_0517: PTS system mannose/fructose/sorbose-specific transporter subunit IID [K02796]
JCM16776_0576: PTS system fructose-specific transporter subunit IIC [K02770; EC 2.7.1.202]
JCM16776_0577: 1-phosphofructokinase [K00882; EC 2.7.1.56]
JCM16776_1267: PTS transporter subunit IIA-like nitrogen-regulatory protein PtsN [K02806; EC 2.7.1.-]
